# Amino sugar and nucleotide sugar metabolism - Thalassoglobus polymorphus
KEGG pathway tpol00520
Organism: Thalassoglobus polymorphus (Prokaryotes > Bacteria > Planctomycetota > Thalassoglobus)
The steps and any description are KEGG's general ones. This genome's genes are matched to them by orthology.
Class: Metabolism > Carbohydrate metabolism

GDP-Man biosynthesis, Fru-6P => GDP-Man (module M01000, complete in this genome)
Step 1: D-Fructose 6-phosphate <=> D-Mannose 6-phosphate. D-Mannose 6-phosphate <=> D-Fructose 6-phosphate (R00772, EC 5.3.1.8). Catalysed by mannose-6-phosphate isomerase: gmuF (Mal48_46110).
Step 2: D-Mannose 6-phosphate <=> D-Mannose 1-phosphate (R01818, EC 5.4.2.8). Catalysed by phosphomannomutase: algC_1 (Mal48_10110).
Step 3: D-Mannose 1-phosphate <=> GDP-mannose. GTP + D-Mannose 1-phosphate <=> Diphosphate + GDP-mannose (R00885, EC 2.7.7.13). Catalysed by mannose-1-phosphate guanylyltransferase: manC (Mal48_35010).

UDP-MurNAc biosynthesis, Fru-6P => UDP-MurNAc (module M00995, partly present)
Step 1: D-Fructose 6-phosphate => D-Glucosamine 6-phosphate. Reaction R00768. No gene is listed for this step.
Step 2: D-Glucosamine 6-phosphate <=> alpha-D-Glucosamine 1-phosphate. Reaction R02060. No gene is listed for this step.
Step 3: alpha-D-Glucosamine 1-phosphate => N-Acetyl-alpha-D-glucosamine 1-phosphate. Acetyl-CoA + alpha-D-Glucosamine 1-phosphate <=> CoA + N-Acetyl-alpha-D-glucosamine 1-phosphate (R05332, EC 2.3.1.157). Catalysed by bifunctional UDP-N-acetylglucosamine pyrophosphorylase / glucosamine-1-phosphate N-acetyltransferase: glmU (Mal48_19930).
Step 4: N-Acetyl-alpha-D-glucosamine 1-phosphate => UDP-N-acetyl-alpha-D-glucosamine. UTP + N-Acetyl-alpha-D-glucosamine 1-phosphate <=> Diphosphate + UDP-N-acetyl-alpha-D-glucosamine (R00416, EC 2.7.7.23). Catalysed by UDP-N-acetylglucosamine/UDP-N-acetylgalactosamine diphosphorylase: Mal48_23890; bifunctional UDP-N-acetylglucosamine pyrophosphorylase / glucosamine-1-phosphate N-acetyltransferase: glmU.
Step 5: UDP-N-acetyl-alpha-D-glucosamine => UDP-N-acetyl-3-(1-carboxyvinyl)-D-glucosamine. Phosphoenolpyruvate + UDP-N-acetyl-alpha-D-glucosamine <=> UDP-N-acetyl-3-(1-carboxyvinyl)-D-glucosamine + Orthophosphate (R00660, EC 2.5.1.7). Catalysed by UDP-N-acetylglucosamine 1-carboxyvinyltransferase: murA (Mal48_11020).
Step 6: UDP-N-acetyl-3-(1-carboxyvinyl)-D-glucosamine => UDP-N-acetylmuramate. UDP-N-acetylmuramate + NAD+ <=> UDP-N-acetyl-3-(1-carboxyvinyl)-D-glucosamine + NADH + H+ (R03191, EC 1.3.1.98). Catalysed by UDP-N-acetylmuramate dehydrogenase: murB (Mal48_23830). Alternatively: UDP-N-acetylmuramate + NADP+ <=> UDP-N-acetyl-3-(1-carboxyvinyl)-D-glucosamine + NADPH + H+ (R03192, EC 1.3.1.98). Catalysed by UDP-N-acetylmuramate dehydrogenase: murB.

UDP-Glc biosynthesis, Glc => UDP-Glc (module M00549, partly present)
Step 1: alpha-D-Glucose => alpha-D-Glucose 6-phosphate. ATP + alpha-D-Glucose <=> ADP + alpha-D-Glucose 6-phosphate (R01786, EC 2.7.1.2). Catalysed by glucokinase: glkA (Mal48_27900), glcK_1 (Mal48_29810), glcK_2 (Mal48_31450).
Step 2: alpha-D-Glucose 6-phosphate <=> D-Glucose 1-phosphate. Reaction R00959. No gene is listed for this step.
Step 3: D-Glucose 1-phosphate <=> UDP-glucose. UTP + D-Glucose 1-phosphate <=> Diphosphate + UDP-glucose (R00289, EC 2.7.7.9). Catalysed by UTP--glucose-1-phosphate uridylyltransferase: gtaB (Mal48_40700).

Further reactions
  N-Acetyl-alpha-D-galactosamine 1-phosphate <=> UDP-N-acetyl-D-galactosamine. UTP + N-Acetyl-alpha-D-galactosamine 1-phosphate <=> Diphosphate + UDP-N-acetyl-D-galactosamine (R10183, EC 2.7.7.83). Catalysed by UDP-N-acetylglucosamine/UDP-N-acetylgalactosamine diphosphorylase: Mal48_23890.
  UDP-glucuronate => UDP-D-xylose. UDP-glucuronate <=> UDP-D-xylose + CO2 (R01384, EC 4.1.1.35). Catalysed by UDP-glucuronate decarboxylase: Mal48_16750.
  alpha-D-Galactose 1-phosphate <=> UDP-alpha-D-galactose. UDP-glucose + alpha-D-Galactose 1-phosphate <=> D-Glucose 1-phosphate + UDP-alpha-D-galactose (R00955, EC 2.7.7.12). Catalysed by UDPglucose--hexose-1-phosphate uridylyltransferase: galT (Mal48_00870).
  UDP-glucuronate <=> UDP-D-galacturonate (R01385, EC 5.1.3.6). Catalysed by UDP-glucuronate 4-epimerase: rfbB_2 (Mal48_48970).
  UDP-glucose <=> UDP-alpha-D-galactose (R00291, EC 5.1.3.2). Catalysed by UDP-glucose 4-epimerase: Mal48_16740.
  D-Glucosamine 6-phosphate => D-Fructose 6-phosphate. D-Glucosamine 6-phosphate + H2O <=> D-Fructose 6-phosphate + Ammonia (R00765, EC 3.5.99.6). Catalysed by glucosamine-6-phosphate deaminase: Mal48_37900.
  UDP-N-acetyl-alpha-D-glucosamine <=> UDP-N-acetyl-D-galactosamine (R00418, EC 5.1.3.7). Catalysed by UDP-N-acetylglucosamine/UDP-N-acetyl-alpha-D-glucosaminouronate 4-epimerase: Mal48_11220.
  N-Acetyl-D-glucosamine 6-phosphate => D-Glucosamine 6-phosphate. N-Acetyl-D-glucosamine 6-phosphate + H2O <=> D-Glucosamine 6-phosphate + Acetate (R02059, EC 3.5.1.25). Catalysed by N-acetylglucosamine-6-phosphate deacetylase: nagA_2 (Mal48_35440).
  N-Acetylmuramic acid 6-phosphate <=> N-Acetyl-D-glucosamine 6-phosphate. (R)-Lactate + N-Acetyl-D-glucosamine 6-phosphate <=> N-Acetylmuramic acid 6-phosphate + H2O (R08555, EC 4.2.1.126). Catalysed by N-acetylmuramic acid 6-phosphate etherase: murQ (Mal48_42940).
  alpha-D-Glucose 6-phosphate <=> beta-D-Fructose 6-phosphate (R02740, EC 5.3.1.9). Catalysed by glucose-6-phosphate isomerase: pgi (Mal48_03960).
  alpha-D-Glucose 6-phosphate <=> D-Fructose 6-phosphate (R13199, EC 5.3.1.9). Catalysed by glucose-6-phosphate isomerase: pgi.
  D-Glucose 1-phosphate <=> ADP-glucose. ATP + D-Glucose 1-phosphate <=> Diphosphate + ADP-glucose (R00948, EC 2.7.7.27). Catalysed by glucose-1-phosphate adenylyltransferase: glgC_1 (Mal48_00470), glgC_2 (Mal48_36900).
  D-Glucose 1-phosphate => dTDP-glucose. dTTP + D-Glucose 1-phosphate <=> Diphosphate + dTDP-glucose (R02328, EC 2.7.7.24). Catalysed by glucose-1-phosphate thymidylyltransferase: rmlA (Mal48_19950).
  D-Fructose => D-Fructose 6-phosphate. ATP + D-Fructose <=> ADP + D-Fructose 6-phosphate (R00760, EC 2.7.1.4). Catalysed by fructokinase: ydjH_2 (Mal48_41370).

Compounds on the reference map, across all species
UDP-glucose; D-Glucose; UDP-N-acetyl-alpha-D-glucosamine; UDP-alpha-D-galactose; D-Fructose 6-phosphate; D-Fructose; GDP-mannose; D-Glucose 1-phosphate; CMP-N-acetylneuraminate; N-Acetyl-D-glucosamine; D-Mannose; UDP-glucuronate; D-Xylose; UDP-D-xylose; D-Glucuronate; UDP-N-acetyl-D-galactosamine; D-Arabinose; L-Arabinose; alpha-D-Glucose; N-Acetylneuraminate; D-Mannose 6-phosphate; GDP-L-fucose; D-Glucosamine; D-Galacturonate; D-Glucosamine 6-phosphate; N-Acetyl-D-glucosamine 6-phosphate; GDP-glucose; alpha-D-Galactose 1-phosphate; Chitin; ADP-glucose; CDP-glucose; UDP-D-galacturonate; D-Mannose 1-phosphate; N-Acetyl-D-mannosamine; alpha-D-Glucose 6-phosphate; Pectin; Chitosan; UDP-L-arabinose; GDP-D-mannuronate; alpha-D-Galactose; Ferricytochrome b5; Ferrocytochrome b5; L-Fucose; UDP-N-acetylmuramate; N-Acetyl-D-galactosamine; UDP-N-acetyl-D-mannosamine; CDP-4-dehydro-6-deoxy-D-glucose; GDP-4-dehydro-6-deoxy-D-mannose; UDP-apiose; Chitobiose; CDP-abequose; UDP-L-rhamnose; GDP-L-galactose; 1,4-beta-D-Xylan; Arabinan; N-Acetylmuramate; GDP-6-deoxy-D-talose; L-Fucose 1-phosphate; GDP-6-deoxy-D-mannose; N-Glycoloyl-neuraminate; CDP-3,6-dideoxy-D-glucose; CDP-3,6-dideoxy-D-mannose; CMP-N-glycoloylneuraminate; UDP-alpha-D-galactofuranose; beta-L-Arabinose 1-phosphate; 1-Phospho-alpha-D-galacturonate; UDP-4-dehydro-6-deoxy-D-glucose; N-Acetyl-D-mannosamine 6-phosphate; CDP-4-dehydro-3,6-dideoxy-D-glucose; N-Acetyl-alpha-D-glucosamine 1-phosphate; UDP-N-acetyl-2-amino-2-deoxy-D-glucuronate; UDP-2-acetamido-4-dehydro-2,6-dideoxyglucose; UDP-2-acetamido-4-amino-2,4,6-trideoxy-alpha-D-glucose; UDP-N-acetyl-3-(1-carboxyvinyl)-D-glucosamine; D-Glucuronate 1-phosphate; D-Glucosaminide; alpha-D-Glucosamine 1-phosphate; UDP-N-acetyl-D-mannosaminouronate; N-Acetylneuraminate 9-phosphate; D-Galactosamine 6-phosphate; UDP-6-sulfoquinovose; UDP-N-acetyl-D-galactosaminuronic acid; GDP-L-gulose; UDP-L-Ara4N; UDP-L-Ara4FN; UDP-L-Ara4O; Undecaprenyl phosphate alpha-L-Ara4FN; Undecaprenyl phosphate alpha-L-Ara4N; alpha-D-Arabinopyranose 1-phosphate; N-Acetylmuramic acid 6-phosphate; GDP-D-arabinopyranose; CDP-4-dehydro-3,6-dideoxy-D-glucose epimer; CDP-ascarylose; UDP-4-keto-rhamnose; N-Acetyl-alpha-D-galactosamine 1-phosphate; UDP-L-arabinofuranose; UDP-2,3-diacetamido-2,3-dideoxy-alpha-D-glucuronate; UDP-2,3-diacetamido-2,3-dideoxy-alpha-D-mannuronate; 1,6-Anhydro-N-acetyl-beta-muramate; UDP-2-acetamido-2,6-dideoxy-beta-L-arabino-hexos-4-ulose; UDP-4-amino-4,6-dideoxy-N-acetyl-beta-L-altrosamine; UDP-2,4-bis(acetamido)-2,4,6-trideoxy-beta-L-altropyranose; 2,4-Bis(acetamido)-2,4,6-trideoxy-beta-L-altropyranose; Pseudaminic acid; CMP-pseudaminic acid; UDP-N,N'-diacetylbacillosamine; UDP-2-acetamido-3-amino-2,3-dideoxy-alpha-D-glucuronate; UDP-2-acetamido-2-deoxy-alpha-D-ribo-hex-3-uluronate; N,N'-Diacetyllegionaminate; CMP-N,N'-diacetyllegionaminate; 2,4-Diacetamido-2,4,6-trideoxy-D-mannopyranose; GDP-4-amino-4,6-dideoxy-alpha-D-mannose; GDP-4-acetamido-4,6-dideoxy-alpha-D-mannose; 3-Deoxy-D-glycero-D-galacto-non-2-ulopyranosonate; N-Acetylmuramic acid alpha-1-phosphate; 3-Deoxy-D-glycero-D-galacto-non-2-ulopyranosonate 9-phosphate; CMP-3-deoxy-D-glycero-D-galacto-non-2-ulopyranosonate; alpha-D-Galactosamine 1-phosphate

Modules complete in this genome
  GDP-Man biosynthesis, Fru-6P => GDP-Man (M01000)

Related pathways
  Glycolysis / Gluconeogenesis; Pentose and glucuronate interconversions; Fructose and mannose metabolism; Galactose metabolism; Ascorbate and aldarate metabolism; Starch and sucrose metabolism; Polyketide sugar unit biosynthesis; Acarbose and validamycin biosynthesis; Lipopolysaccharide biosynthesis; Peptidoglycan biosynthesis
